Pathway: Carbapenem biosynthesis - Solidesulfovibrio magneticus
KEGG pathway dma00332
Organism: Solidesulfovibrio magneticus (Prokaryotes > Bacteria > Thermodesulfobacteriota > Solidesulfovibrio)
The steps and any description are KEGG's general ones. This genome's genes are matched to them by orthology.
Class: Metabolism > Biosynthesis of other secondary metabolites

[Reactions]
L-Glutamate => L-Glutamyl 5-phosphate. ATP + L-Glutamate <=> ADP + L-Glutamyl 5-phosphate (R00239, EC 2.7.2.11). Catalysed by glutamate 5-kinase: proB (DMR_44200).
L-Glutamyl 5-phosphate => L-Glutamate 5-semialdehyde. L-Glutamate 5-semialdehyde + Orthophosphate + NADP+ <=> L-Glutamyl 5-phosphate + NADPH + H+ (R03313, EC 1.2.1.41). Catalysed by glutamate-5-semialdehyde dehydrogenase: proA (DMR_22550).
